MapMan bin: Protein homeostasis > proteolysis > serine-type peptidase activities > S8-class protease (subtilisin) families > protease (SBT1)
Species: Secale cereale
Database: MapMan bin assignment (PLAZA 5.0)
Identifier: 19.4.2.1.1
Parent bin: Protein homeostasis > proteolysis > serine-type peptidase activities > S8-class protease (subtilisin) families

Genes assigned to this bin (13):
GWHGASIY002896, GWHGASIY003536, GWHGASIY005795, GWHGASIY038341, GWHGASIY026179, GWHGASIY037582, GWHGASIY017210, GWHGASIY010284, GWHGASIY018941, GWHGASIY020624, GWHGASIY033592, GWHGASIY028294, GWHGASIY041248
